Pathway: Valine, leucine and isoleucine degradation - Xanthomonas indica
KEGG pathway xin00280
Organism: Xanthomonas indica (Prokaryotes > Bacteria > other Gammaproteobacteria > Xanthomonas)
Genes are placed on KEGG's reference pathway by orthology. The organism may not use every step.
Only part of this genome's gene assignments is listed here.
Class: Metabolism > Amino acid metabolism

[Reactions]
* 4-Methyl-2-oxopentanoate + Thiamin diphosphate => 3-Methyl-1-hydroxybutyl-ThPP. 4-Methyl-2-oxopentanoate + Thiamin diphosphate <=> 3-Methyl-1-hydroxybutyl-ThPP + CO2 (R07601, EC 1.2.4.4). Catalysed by 2-oxoisovalerate dehydrogenase E1 component subunit alpha: pdhA (Q7W82_00050).
* 3-Methyl-1-hydroxybutyl-ThPP + Enzyme N6-(lipoyl)lysine <=> [Dihydrolipoyllysine-residue (2-methylpropanoyl)transferase] S-(3-methylbutanoyl)dihydrolipoyllysine + Thiamin diphosphate (R07602, EC 1.2.4.4). Catalysed by 2-oxoisovalerate dehydrogenase E1 component subunit alpha: pdhA.
* Enzyme N6-(dihydrolipoyl)lysine => Enzyme N6-(lipoyl)lysine. Enzyme N6-(dihydrolipoyl)lysine + NAD+ <=> Enzyme N6-(lipoyl)lysine + NADH + H+ (R07618, EC 1.8.1.4). Catalysed by dihydrolipoyl dehydrogenase: lpdA (Q7W82_05610), lpdA (Q7W82_14635).
* L-Leucine <=> 4-Methyl-2-oxopentanoate. L-Leucine + H2O + NAD+ <=> 4-Methyl-2-oxopentanoate + Ammonia + NADH + H+ (R01088, EC 1.4.1.9). Catalysed by leucine dehydrogenase: Q7W82_09195.
* 3-Methyl-2-oxobutanoic acid + Thiamin diphosphate => 2-Methyl-1-hydroxypropyl-ThPP. 3-Methyl-2-oxobutanoic acid + Thiamin diphosphate <=> 2-Methyl-1-hydroxypropyl-ThPP + CO2 (R07599, EC 1.2.4.4). Catalysed by 2-oxoisovalerate dehydrogenase E1 component subunit alpha: pdhA.
* 2-Methyl-1-hydroxypropyl-ThPP + Enzyme N6-(lipoyl)lysine <=> [Dihydrolipoyllysine-residue (2-methylpropanoyl)transferase] S-(2-methylpropanoyl)dihydrolipoyllysine + Thiamin diphosphate (R07600, EC 1.2.4.4). Catalysed by 2-oxoisovalerate dehydrogenase E1 component subunit alpha: pdhA.
* (S)-3-Methyl-2-oxopentanoic acid + Thiamin diphosphate => 2-Methyl-1-hydroxybutyl-ThPP. (S)-3-Methyl-2-oxopentanoic acid + Thiamin diphosphate <=> 2-Methyl-1-hydroxybutyl-ThPP + CO2 (R07603, EC 1.2.4.4). Catalysed by 2-oxoisovalerate dehydrogenase E1 component subunit alpha: pdhA.
* Enzyme N6-(lipoyl)lysine + 2-Methyl-1-hydroxybutyl-ThPP => [Dihydrolipoyllysine-residue (2-methylpropanoyl)transferase] S-(2-methylbutanoyl)dihydrolipoyllysine + Thiamin diphosphate. 2-Methyl-1-hydroxybutyl-ThPP + Enzyme N6-(lipoyl)lysine <=> [Dihydrolipoyllysine-residue (2-methylpropanoyl)transferase] S-(2-methylbutanoyl)dihydrolipoyllysine + Thiamin diphosphate (R07604, EC 1.2.4.4). Catalysed by 2-oxoisovalerate dehydrogenase E1 component subunit alpha: pdhA.
* 2-Methylacetoacetyl-CoA => Propanoyl-CoA + Acetyl-CoA. Propanoyl-CoA + Acetyl-CoA <=> CoA + 2-Methylacetoacetyl-CoA (R00927, EC 2.3.1.16). Catalysed by acetyl-CoA acyltransferase: Q7W82_13840.
* Acetyl-CoA <=> Acetoacetyl-CoA. 2 Acetyl-CoA <=> CoA + Acetoacetyl-CoA (R00238, EC 2.3.1.16). Catalysed by acetyl-CoA acyltransferase: Q7W82_13840.
* (S)-3-Hydroxyisobutyrate <=> (S)-Methylmalonate semialdehyde. (S)-3-Hydroxyisobutyrate + NAD+ <=> (S)-Methylmalonate semialdehyde + NADH + H+ (R05066, EC 1.1.1.31). Catalysed by 3-hydroxyisobutyrate dehydrogenase: mmsB (Q7W82_03515).
* L-Valine <=> 3-Methyl-2-oxobutanoic acid. L-Valine + H2O + NAD+ <=> 3-Methyl-2-oxobutanoic acid + Ammonia + NADH + H+ (R01434, EC 1.4.1.9). Catalysed by leucine dehydrogenase: Q7W82_09195.
* L-3-Aminoisobutanoate <=> (S)-Methylmalonate semialdehyde. L-3-Aminoisobutanoate + 2-Oxoglutarate <=> (S)-Methylmalonate semialdehyde + L-Glutamate (R04188, EC 2.6.1.22). Catalysed by 4-aminobutyrate aminotransferase / (S)-3-amino-2-methylpropionate transaminase / 5-aminovalerate transaminase: Q7W82_11625.

[Modules complete in this genome]
* Leucine degradation, leucine => acetoacetate + acetyl-CoA (M00036)
